# Streptococcus sp. NCTC 10228

Carbohydrate-active enzymes of this genome, by CAZy family (locus or protein name [GenBank protein]).
Taxonomy ID: 2583585
Lineage: cellular organisms; Bacteria; Bacillati; Bacillota; Bacilli; Lactobacillales; Streptococcaceae; Streptococcus; unclassified Streptococcus
Glycoside Hydrolases (GH) in 23 proteins; GlycosylTransferases (GT) in 23 proteins; Polysaccharide Lyases (PL) in 2 proteins; Carbohydrate Esterases (CE) in 2 proteins; Carbohydrate-Binding Modules (CBM) in 6 proteins

GH1 (3): NCTC10228_00404 (LacG) [VUC96030.1]; NCTC10228_00721 (Bgla4) [VUC96928.1]; NCTC10228_01091 (BglH) [VUC98004.1]
GH2 (1): NCTC10228_00629 (UidA) [VUC96661.1]
GH3 (1): NCTC10228_00636 (Nag3) [VUC96682.1]
GH13 (3): NCTC10228_00731 (AmyS) [VUC96958.1]; NCTC10228_00298 (DexB) [VUC95737.1]; NCTC10228_02066 (TreA) [VUD00895.1]
GH23 (1): NCTC10228_01124 [VUC98100.1]
GH25 (1): NCTC10228_00809 [VUC97186.1]
GH32 (1): NCTC10228_01870 (ScrB) [VUD00282.1]
GH36 (1): NCTC10228_01582 (RafA) [VUC99451.1]
GH73 (3): NCTC10228_01840 (LytG) [VUD00193.1]; NCTC10228_01019 [VUC97797.1]; NCTC10228_01018 (Mur1.1) [VUC97794.1]
GH77 (1): NCTC10228_01391 (MalM) [VUC98887.1]
GH88 (1): NCTC10228_00497 (UgL) [VUC96272.1]
GH170 (1): NCTC10228_00728 [VUC96949.1]
GHnc (2): NCTC10228_02123 (IsaA) [VUD01067.1]; NCTC10228_00891 [VUC97429.1]
GT2 (3): NCTC10228_00964 (KfoC) [VUC97642.1]; NCTC10228_00970 [VUC97660.1]; NCTC10228_01368 (YfdH) [VUC98819.1]
GT4 (7): NCTC10228_01278 (CotsA) [VUC98547.1]; NCTC10228_00438 (GtaA) (fragment) [VUC96132.1]; NCTC10228_00963 [VUC97639.1]; NCTC10228_00967 (Tage_2) [VUC97651.1]; NCTC10228_00439 (Tage_1) (fragment) [VUC96135.1]; NCTC10228_00733 (PimB) [VUC96964.1]; NCTC10228_00732 [VUC96961.1]
GT5 (1): NCTC10228_00937 (GlgA) [VUC97560.1]
GT8 (2): NCTC10228_00441 (fragment) [VUC96141.1]; NCTC10228_00440 (fragment) [VUC96138.1]
GT28 (1): NCTC10228_00547 (MurG) [VUC96422.1]
GT35 (1): NCTC10228_01390 (GlgP) [VUC98884.1]
GT51 (3): NCTC10228_01675 (PonA) [VUC99706.1]; NCTC10228_00139 (Pbp1B) [VUC95330.1]; NCTC10228_02040 (Pbp2A) [VUD00823.1]
GT81 (1): NCTC10228_01061 (fragment) [VUC97914.1]
GT119 (2): NCTC10228_00814 (FtsW) [VUC97201.1]; NCTC10228_00923 (RodA) [VUC97522.1]
GTnc (2): NCTC10228_01276 (fragment) [VUC98541.1]; NCTC10228_01274 [VUC98535.1]
PL12 (1): NCTC10228_00501 [VUC96284.1]
CE4 (1): NCTC10228_00616 (XynD) [VUC96622.1]
CE9 (1): NCTC10228_01711 (NagA) [VUC99814.1]
CBM41+CBM41+CBM48+GH13 (1): NCTC10228_00299 (PulA) [VUC95740.1]
CBM41+CBM48+GH13 (1): NCTC10228_00933 (AmyX) [VUC97548.1]
CBM48+GH13 (1): NCTC10228_00934 (GlgB) [VUC97551.1]
CBM70+PL8 (1): NCTC10228_00503 (HylB) [VUC96290.1]